L-cysteine biosynthesis in Streptomyces wuyuanensis

Class: Amino-acid biosynthesis. Proteins placed by automatic annotation (unreviewed entries).

Sub-pathway: L-cysteine from L-homocysteine and L-serine
Step 1 of 2: cystathionine beta-synthase (EC 4.2.1.22). Genes: SAMN05444921_11174 (A0A1G9UWW5)
  L-homocysteine + L-serine = L,L-cystathionine + H2O [RHEA:10112]
